Organism: Zostera marina
Source: ZmarinaCyc enzyme list, placed on PMN pathways by enzyme name (computationally predicted pathway/genome database)

Steps:
1. geranyl diphosphate + 7 3-methylbut-3-en-1-yl diphosphate => all-trans-nonaprenyl diphosphate + 7 diphosphate (EC 2.5.1.84)
   enzyme: solanesyl diphosphate synthase, encoded by Zosma03g01470, Zosma01g06520

Genes (2): Zosma03g01470, Zosma01g06520

The pathway described above is: nonaprenyl diphosphate biosynthesis I

Identifier: PWY-5805
Synonyms: solanesyl diphosphate biosynthesis; solanesyl pyrophosphate biosynthesis
Pathway class: All-trans Polyprenyl Diphosphate Biosynthesis
Part of: superpathway of plastoquinol biosynthesis
Linked pathways: all-trans-nonaprenyl diphosphate -> demethylmenaquinol-9 biosynthesis; all-trans-nonaprenyl diphosphate -> demethylmenaquinol-9 biosynthesis
Evidence in the reference record: experimental

Summary (from the reference record of this pathway):
Summary from MetaCyc: Isoprenoids are among the most diverse and widely distributed natural compounds. They include both essential products (sterols, quinones, prenylated proteins, chlorophylls) and secondary metabolites (plant terpenoids and hormones) [PMID 15024605]. In this pathway geranyl diphosphate and multiple units of isopentenyl diphosphate (IPP) undergo a series of polymerizations to form a polyisoprenoid chain of nine units, known as all-trans-nonaprenyl diphosphate or solanesyl diphosphate. The sequential addition of isoprenyl units to geranyl diphosphate is performed by polyprenyl diphosphate synthase enzymes such as the Rhodobacter capsulatus enzyme solanesyl diphosphate synthase. Isoprenoid units are added to a maximal length that is determined by the specific enzyme. Most organisms generate polyprenyl chains of predominantly one length. Once completed, the polyprenyl chain is incorporated into other molecules, such as quinones. On the other hand, the enzyme that attaches the polyprenyl chain to the quinone precursor molecule does not have a preference towards a particular length. Thus, the length of the polyprenyl chain in the mature quinone molecule is determined by the predominant polyprenyl diphosphate synthase enzyme of the organism. Quinones with nine isoprenyl units in the side chains are very common. They are the predominant form of plastoquinones, found in green plants and cyanobacteria, and are the major quinones in some large Gram-negative and Gram-positive genera, including the Pseudomonads and the Streptococci. For a review detailing the distribution of polyprenyl chain length in different bacteria, see [PMID 7022156]. Nine-isoprenyl quinones are also found in many animals, including the rat.
